A KEGG organism pathway
Organism: Nocardia otitidiscaviarum (Prokaryotes > Bacteria > Actinomycetota > Nocardia)
Derived from the reference map by orthology, which does not show that the pathway is active here.

Reaction sequence 1 (genes listed for only part of it)
1) GTP => 2,5-Diamino-6-(5-phospho-D-ribosylamino)pyrimidin-4(3H)-one. GTP + 4 H2O <=> Formate + 2,5-Diamino-6-(5-phospho-D-ribosylamino)pyrimidin-4(3H)-one + 2 Orthophosphate (R00425, EC 3.5.4.25). Catalysed by GTP cyclohydrolase II: FOH10_00500, ribA (FOH10_13070), FOH10_13080; 3,4-dihydroxy 2-butanone 4-phosphate synthase / GTP cyclohydrolase II: FOH10_17120, FOH10_22635.
2) 2,5-Diamino-6-(5-phospho-D-ribosylamino)pyrimidin-4(3H)-one => 5-Amino-6-(5'-phosphoribosylamino)uracil. Reaction R03459. No gene is listed for this step.
3) 5-Amino-6-(5'-phosphoribosylamino)uracil => 5-Amino-6-(5'-phospho-D-ribitylamino)uracil. Reaction R03458. No gene is listed for this step.
4) 5-Amino-6-(5'-phospho-D-ribitylamino)uracil => 5-Amino-6-(1-D-ribitylamino)uracil. Reaction R07280. No gene is listed for this step.
5) New starting compound: D-Ribulose 5-phosphate => L-3,4-Dihydroxybutan-2-one 4-phosphate. D-Ribulose 5-phosphate <=> L-3,4-Dihydroxybutan-2-one 4-phosphate + Formate (R07281, EC 4.1.99.12). Catalysed by 3,4-dihydroxy 2-butanone 4-phosphate synthase / GTP cyclohydrolase II: FOH10_17120, FOH10_22635.
6) 5-Amino-6-(1-D-ribitylamino)uracil + L-3,4-Dihydroxybutan-2-one 4-phosphate => 6,7-Dimethyl-8-(D-ribityl)lumazine. 5-Amino-6-(1-D-ribitylamino)uracil + L-3,4-Dihydroxybutan-2-one 4-phosphate <=> 6,7-Dimethyl-8-(D-ribityl)lumazine + 2 H2O + Orthophosphate (R04457, EC 2.5.1.78). Catalysed by 6,7-dimethyl-8-ribityllumazine synthase: FOH10_03620, FOH10_17115.
7) 6,7-Dimethyl-8-(D-ribityl)lumazine => Riboflavin. 2 6,7-Dimethyl-8-(D-ribityl)lumazine <=> Riboflavin + 5-Amino-6-(1-D-ribitylamino)uracil (R00066, EC 2.5.1.9). Catalysed by riboflavin synthase: FOH10_17125.
8) Riboflavin => FMN. ATP + Riboflavin <=> ADP + FMN (R00549, EC 2.7.1.26). Catalysed by riboflavin kinase / FMN adenylyltransferase: FOH10_20405.
9) FMN => FAD. ATP + FMN <=> Diphosphate + FAD (R00161, EC 2.7.7.2). Catalysed by riboflavin kinase / FMN adenylyltransferase: FOH10_20405.

Further reactions
  FMN => Riboflavin. FMN + H2O <=> Riboflavin + Orthophosphate (R00548, EC 3.1.3.2). Catalysed by tartrate-resistant acid phosphatase type 5: FOH10_31825.
  Reduced FMN => Dimethylbenzimidazole. Reduced FMN + Oxygen <=> Dimethylbenzimidazole + D-Erythrose 4-phosphate + H2O (R09083, EC 1.13.11.79). Catalysed by 5,6-dimethylbenzimidazole synthase: bluB (FOH10_03695).

This pathway is Riboflavin metabolism - Nocardia otitidiscaviarum.
KEGG pathway nod00740
Class: Metabolism > Metabolism of cofactors and vitamins
